EMBL GEMs Algoriella xinjiangensis XJ109: Carbohydrates and related molecules
Organism: Algoriella xinjiangensis XJ109
4 reactions and 4 genes.
The model file names no subsystems; reactions are grouped by the subsystem or pathway that their identifiers have in BiGG, VMH, KEGG or MetaCyc, so a group may be only a fragment of its pathway.

reaction | equation | compartment | EC | gene rule | PMID
Aldehyde dehydrogenase  propanal  NAD | H2O + NAD+ + Propanal → 2 H+ + NADH + Propionate (n-C3:0) | cytosol | - | WP_092905535.1 | -
Arabinose reductase | L-Arabinose + H+ + NADPH ⇌ NADP+ + L Arabinitol | cytosol | 1.1.1.2, 1.1.1.21 | WP_092907886.1 or WP_092910050.1 | -
FORAMD | H2O + Formamide → Formate + Ammonium | cytosol | 3.5.1.49 | - | -
B phosphoglucomutase | Beta D glucose 6 phosphate ⇌ Beta D Glucose 1 phosphate | cytosol | 5.4.2.6 | WP_092907374.1 | -